Organism: Xanthomonas pisi. Proteins placed by automatic annotation (unreviewed entries).

Member: UDP-N-acetylglucosamine diphosphorylase (EC 2.7.7.23); glucosamine-1-phosphate N-acetyltransferase (EC 2.3.1.157). Genes: glmU (XpiCFBP4643_11035, A0A2S7D3K2)
  N-acetyl-alpha-D-glucosamine 1-phosphate + UTP + H(+) = UDP-N-acetyl-alpha-D-glucosamine + diphosphate [RHEA:13509]
  alpha-D-glucosamine 1-phosphate + acetyl-CoA = N-acetyl-alpha-D-glucosamine 1-phosphate + CoA + H(+) [RHEA:13725]
Member: UDP-3-O-(3-hydroxymyristoyl)glucosamine N-acyltransferase (EC 2.3.1.191). Genes: lpxD (XpiCFBP4643_04485, A0A2S7D6E4)
  a UDP-3-O-[(3R)-3-hydroxyacyl]-alpha-D-glucosamine + a (3R)-hydroxyacyl-[ACP] = a UDP-2-N,3-O-bis[(3R)-3-hydroxyacyl]-alpha-D-glucosamine + holo-[ACP] + H(+) [RHEA:53836]
Member: lipid-A-disaccharide synthase (EC 2.4.1.182). Genes: lpxB (XpiCFBP4643_04500, A0A2S7D710)
  a lipid X + a UDP-2-N,3-O-bis[(3R)-3-hydroxyacyl]-alpha-D-glucosamine = a lipid A disaccharide + UDP + H(+) [RHEA:67828]

Pathway: LPS lipid A biosynthesis (bacterial outer membrane biogenesis) in Xanthomonas pisi.
